gluconeogenesis I in Fistulifera solaris
Subsystem of phaeogem Fistulifera solaris, a genome-scale metabolic model of Fistulifera solaris. It holds 12 reactions and 115 genes.

1. malate dehydrogenase
   (S)-malate + NAD+ → NADH + pyruvate + CO2  (cytosol)
   Genes: (FisN_4Lh029 and FisN_4Hh029) or (FisN_9Hu360 and FisN_9Lh362)

2. enolase
   2-phospho-D-glycerate ⇌ phosphoenolpyruvate + H2O  (cytosol)
   Genes: (FisN_1Hu001 and FisN_14Lu182) or (FisN_17Hh295 and FisN_17Lh295)

3. phosphoenolpyruvate carboxykinase
   oxaloacetate + ATP ⇌ CO2 + phosphoenolpyruvate + ADP  (cytosol)
   Genes: FisN_18Hh156 and FisN_18Lh156

4. probable phosphoglycerate mutase
   2-phospho-D-glycerate ⇌ 3-phospho-D-glycerate  (cytosol)
   Genes: (FisN_5Hh469 and FisN_5Lh469) or (FisN_17Hh279 and FisN_17Lh279) or (FisN_1Lh314 and FisN_1Hh314) or (FisN_29Lh065 and FisN_29Hh065) or (FisN_23Hh059 and FisN_23Lh059) or (FisN_24Lh049 and FisN_24Hh049) or (FisN_3Hu266) or (FisN_16Hh137 and FisN_16Lh137) or (FisN_18Lu161) or (FisN_6Lh410 and FisN_6Hh410) or (FisN_2Lh533)

5. phosphoglycerate kinase
   3-phospho-D-glycerate + ATP ⇌ 3-phospho-D-glyceroyl phosphate + ADP  (cytosol)
   Genes: (FisN_15Hh283 and FisN_15Lh283) or (FisN_16Hh011 and FisN_16Lh011) or (FisN_1Hh175 and FisN_1Lh175) or (FisN_1Hh688 and FisN_1Lh688) or (FisN_9Lu251) or (FisN_15Hh283 and FisN_7Hh394 and FisN_7Lh394 and FisN_15Lh283) or (FisN_7Hh394 and FisN_7Lh394)

6. glyceraldehyde 3-phosphate dehydrogenase
   D-glyceraldehyde 3-phosphate + phosphate + NAD+ ⇌ H+ + 3-phospho-D-glyceroyl phosphate + NADH  (cytosol)
   Genes: (FisN_8Lh128 and FisN_8Hh128) or (FisN_1Hh517 and FisN_1Lh517) or (FisN_7Hh354 and FisN_7Lh354) or (FisN_8Lu366) or (FisN_19Lh035 and FisN_19Hh035) or (FisN_29Lh013 and FisN_29Hh013) or (FisN_16Lh266 and FisN_16Hh266)

7. fructose-bisphosphate aldolase, class I
   β-D-fructofuranose 1,6-bisphosphate ⇌ D-glyceraldehyde 3-phosphate + glycerone phosphate  (cytosol)
   Genes: (FisN_3Lh429 and FisN_3Hh429) or (FisN_16Lh094 and FisN_16Hh094) or (FisN_3Hh223 and FisN_3Lh223) or (FisN_5Lh450 and FisN_5Hh450) or (FisN_25Hh188 and FisN_25Lh188) or (FisN_10Lh410 and FisN_10Hh410 and FisN_1Hh002 and FisN_1Lh002) or (FisN_5Lh005 and FisN_5Hh005) or (FisN_3Lh040 and FisN_3Hh040) or (FisN_10Hh165 and FisN_10Lh165) or (FisN_4Hh077) or (FisN_4Lh077)

8. triosephosphate isomerase
   D-glyceraldehyde 3-phosphate ⇌ glycerone phosphate  (cytosol)
   Genes: (FisN_8Lh128 and FisN_8Hh128) or (FisN_16Lh266 and FisN_16Hh266) or (FisN_29Lh013 and FisN_29Hh013) or (FisN_15Hh283 and FisN_7Hh394 and FisN_7Lh394 and FisN_15Lh283) or (FisN_13Lh283 and FisN_13Hh283) or (FisN_28Hh020 and FisN_28Lh020 and FisN_1Lh347 and FisN_11Hh034 and FisN_1Hh347 and FisN_11Hu012 and FisN_11Lh034 and FisN_11Lu013) or (FisN_1Hh688 and FisN_1Lh688)

9. fructose-1,6-bisphosphatase I
   β-D-fructofuranose 1,6-bisphosphate + H2O → β-D-fructofuranose 6-phosphate + phosphate  (cytosol)
   Genes: (FisN_3Hh428 and FisN_3Hh427 and FisN_3Lh428 and FisN_3Lh427) or (FisN_6Lh016 and FisN_6Hh016) or (FisN_31Lh078 and FisN_31Hh078) or (FisN_3Hh426 and FisN_3Lh426) or (FisN_3Lh108 and FisN_3Hh108) or (FisN_4Hh155 and FisN_4Lh155) or (FisN_4Hh155 and FisN_3Hh427 and FisN_3Hh428 and FisN_31Lh078 and FisN_3Lh427 and FisN_31Hh078 and FisN_4Lh155 and FisN_3Lh428)

10. glucose-6-phosphate isomerase
   α-D-glucose 6-phosphate ⇌ β-D-fructofuranose 6-phosphate  (cytosol)
   Genes: (FisN_7Lh312 and FisN_7Hh312) or (FisN_1Lh246 and FisN_1Hh246) or (FisN_12Hu384 and FisN_UnNu049) or (FisN_1Lh456 and FisN_1Hh456)

11. malate dehydrogenase
   (S)-malate + NAD+ ⇌ oxaloacetate + NADH + H+  (cytosol)
   Genes: (FisN_17Hh116 and FisN_17Lh116) or (FisN_17Hh106 and FisN_17Lh106)

12. malate dehydrogenase (oxaloacetate-decarboxylating)(NADP+)
   (S)-malate + NADP+ → pyruvate + CO2 + NADPH  (cytosol)
   Genes: (FisN_4Lh029 and FisN_4Hh029) or (FisN_3Lh028 and FisN_3Hh028) or (FisN_15Lh021 and FisN_15Hh021)